MapMan bin: secondary metabolism > isoprenoids > mevalonate pathway
Species: Eucalyptus grandis
Database: MapMan bin assignment (MapMan 3, Phytozome 201)
Identifier: 16.1.2.1010
Parent bin: secondary metabolism > isoprenoids > mevalonate pathway

Genes assigned to this bin (1):
- squalene
